fructose 2,6-bisphosphate biosynthesis

Organism: Zea mays NC358
Source: MaizeGDB_E2P2_NC358 E2P2 pathway table (computationally predicted pathway/genome database)

Steps:
1. H2O + β-D-fructose 2,6-bisphosphate => phosphate + β-D-fructofuranose 6-phosphate (EC 3.1.3.46; 3.1.3.46-RXN)
   enzyme: fructose-2,6-bisphosphate 2-phosphatase, encoded by Zm00037ab013970
   follows step 2
2. β-D-fructofuranose 6-phosphate + ATP => H+ + β-D-fructose 2,6-bisphosphate + ADP (EC 2.7.1.105; 6-PHOSPHOFRUCTO-2-KINASE-RXN)
   enzyme: 6-phosphofructo-2-kinase, encoded by Zm00037ab013970, Zm00037ab286400, Zm00037ab408790

Genes (3): Zm00037ab013970, Zm00037ab286400, Zm00037ab408790

Identifier: PWY66-423
Pathway class: Metabolic Regulator Biosynthesis
Evidence in the reference record: computational

Summary (from the reference record of this pathway):
General Background Fructose-2,6-bisphosphate is a potent allosteric regulator with dual simultaneous functions. It is an activator of phosphofructokinase and an inhibitor of fructose-1,6-bisphosphatase, the key rate-limiting enzymes of glycolysis and gluconeogenesis, respectively [PMID 1657152, 8393580, 7574501]. In plants β-D-fructose 2,6-bisphosphate is a key regulator of primary carbohydrate metabolism in photosynthetic tissues [PMID 10899575]. An increased concentration of intracellular β-D-fructose 2,6-bisphosphate increases glycolytic flux, while at low concentrations of the metabolite, there is a net increase in gluconeogenic flux [PMID 12379646]. The metabolic role of β-D-fructose 2,6-bisphosphate has great potential for therapeutic intervention in type II diabetes [PMID 11165514]. About this Pathway Mammals and plants have bifunctional 6-phosphofructo-2-kinase/fructose-2,6-bisphosphatases (PFK/FBPases) that catalyze both the synthesis and degradation of β-D-fructose 2,6-bisphosphate due to two independent catalytic domains in a single polypeptide chain. The kinase domain is localized within the amino-terminal part of the enzyme, and the bisphosphatase domain is in the carboxy-terminal region [PMID 16839880].TIGAR, a novel p53-inducible protein, only catalyzes the dephosphorylation of β-D-fructose 2,6-bisphosphate. In fungi two different enzymes catalyze the two functions. It has been suggested that the primary role of the enzyme is protection against oxidative stress [PMID 16839880]. It increases flux through gluconeogenesis, which increases the isomerization of β-D-fructofuranose 6-phosphate to D-glucopyranose 6-phosphate. The latter metabolite is diverted into the pentose phosphate pathway resulting in the generation of NADPH required for glutathione-peroxide redox reactions and glutathione-glutaredoxin redox reactions and production of glutathione, an important anti-oxidant.
